A KEGG organism pathway
Organism: Micromonospora maris (Prokaryotes > Bacteria > Actinomycetota > Micromonospora)
Projected from a reference pathway through KEGG orthologs, so not all of it need apply to this organism.

Reaction sequence 1:
1. D-Glucose 1-phosphate => dTDP-glucose. dTTP + D-Glucose 1-phosphate <=> Diphosphate + dTDP-glucose (R02328, EC 2.7.7.24). Catalysed by glucose-1-phosphate thymidylyltransferase: VAB18032_22790.
2. dTDP-glucose => dTDP-4-oxo-6-deoxy-D-glucose. dTDP-glucose <=> dTDP-4-oxo-6-deoxy-D-glucose + H2O (R06513, EC 4.2.1.46). Catalysed by dTDP-glucose 4,6-dehydratase: VAB18032_04020, VAB18032_22795.
3. dTDP-4-oxo-6-deoxy-D-glucose <=> dTDP-4-dehydro-beta-L-rhamnose (R06514, EC 5.1.3.13). Catalysed by dTDP-4-dehydrorhamnose 3,5-epimerase: VAB18032_22785.
4. dTDP-4-dehydro-beta-L-rhamnose => dTDP-L-rhamnose. dTDP-L-rhamnose + NADP+ <=> dTDP-4-dehydro-beta-L-rhamnose + NADPH + H+ (R02777, EC 1.1.1.133). Catalysed by dTDP-4-dehydrorhamnose reductase: VAB18032_14795, VAB18032_22800.

Further reactions:
* D-Glucose 1-phosphate <=> D-Glucose 6-phosphate (R08639, EC 5.4.2.2). Catalysed by phosphoglucomutase: VAB18032_13950.
* D-Glucose 6-phosphate <=> 1D-myo-Inositol 3-phosphate (R07324, EC 5.5.1.4). Catalysed by myo-inositol-1-phosphate synthase: VAB18032_04350, VAB18032_28101.
* 1D-myo-Inositol 3-phosphate => myo-Inositol. 1D-myo-Inositol 3-phosphate + H2O <=> myo-Inositol + Orthophosphate (R01187, EC 3.1.3.25). Catalysed by myo-inositol-1(or 4)-monophosphatase: VAB18032_12575, VAB18032_12975.
* D-Glucose => D-Glucose 6-phosphate. ATP + D-Glucose <=> ADP + D-Glucose 6-phosphate (R00299, EC 2.7.1.2). Catalysed by glucokinase: VAB18032_02395, VAB18032_11375, VAB18032_27106.

Compounds on the reference map, across all species:
D-Glucose; D-Glucose 6-phosphate; D-Glucose 1-phosphate; myo-Inositol; Streptomycin; dTDP-4-dehydro-beta-L-rhamnose; 2,4,6/3,5-Pentahydroxycyclohexanone; dTDP-glucose; Streptidine 6-phosphate; Streptomycin 6-phosphate; 1-Amino-1-deoxy-scyllo-inositol; Dihydrostreptomycin 6-phosphate; 1-Amino-1-deoxy-scyllo-inositol 4-phosphate; 1-Guanidino-1-deoxy-scyllo-inositol 4-phosphate; 1D-1-Guanidino-3-amino-1,3-dideoxy-scyllo-inositol; dTDP-L-rhamnose; dTDP-L-dihydrostreptose; 1D-myo-Inositol 3-phosphate; 1-Guanidino-1-deoxy-scyllo-inositol; 1D-1-Guanidino-1-deoxy-3-dehydro-scyllo-inositol; O-(1->4)-alpha-L-Dihydrostreptosyl-streptidine 6-phosphate; NDP-N-methyl-L-glucosamine; N1-Amidinostreptamine 6-phosphate; dTDP-4-oxo-6-deoxy-D-glucose

The pathway described above: Streptomycin biosynthesis - Micromonospora maris
KEGG pathway vma00521
Class: Metabolism > Biosynthesis of other secondary metabolites

Streptomycin is an aminocyclitol-aminoglycoside antibiotic produced by Streptomyces griseus. Streptomycin consists of aminocyclitol (streptidine), 6-deoxyhexose (streptose), and N-methyl-L-glucosamine moieties, which are formed by independent biosynthetic pathways. All of the moieties are derived from D-glucose. The streptidine moiety is synthesized via myo-inositol, which is then oxidized at C-1 and transaminated to give scyllo-inosamine. After phosphorylation, the compound is transamidinated by arginine. The same procedure is repeated at the C-3 position. The streptose moiety is made from D-glucose via a dTDP-glucose pathway. The exact biosynthetic route for the N-methyl-L-glucosamine moiety is unknown, though the biosynthetic gene cluster have been proposed.

Modules complete in this genome:
* dTDP-L-Rha biosynthesis, Glc-1P => dTDP-L-Rha (M00793)

Drugs:
* Streptomycin (INN)

Related pathways:
* Polyketide sugar unit biosynthesis
